# Viral carcinogenesis - Bos indicus (zebu cattle)
KEGG pathway biu05203
Organism: Bos indicus (zebu cattle) (Eukaryotes > Animals > Mammals > Artiodactyla)
Derived from the reference map by orthology, which does not show that the pathway is active here.
Class: Human Diseases > Cancer: overview

There is a strong association between viruses and the development of human malignancies. We now know that at least six human viruses, Epstein-Barr virus (EBV), hepatitis B virus (HBV), hepatitis C virus (HCV), human papilloma virus (HPV), human T-cell lymphotropic virus (HTLV-1) and Kaposi's associated sarcoma virus (KSHV) contribute to 10-15% of the cancers worldwide. Via expression of many potent oncoproteins, these tumor viruses promote an aberrant cell-proliferation via modulating cellular cell-signaling pathways and escape from cellular defense system such as blocking apoptosis. Human tumor virus oncoproteins can also disrupt pathways that are necessary for the maintenance of the integrity of host cellular genome. Viruses that encode such activities can contribute to initiation as well as progression of human cancers.

## Interactions and regulation (reference wiring, genes placed by orthology)
- Key: -> activation, -| inhibition, => induced expression, =| repressed expression, --- binding, -+- dissociation, ..> indirect effect, -/- lost interaction, ... state change.
- MDM2 -| TP53
- EP300/CREBBP -| TP53
- PSMC1 -| RB1

## Genes
- PKM (109564738): pyruvate kinase PKM isoform X1 [K00873; EC 2.7.1.40]
- PIK3CA (109557823): LOW QUALITY PROTEIN: phosphatidylinositol 4,5-bisphosphate 3-kinase catalytic subunit alpha isoform [K00922; EC 2.7.1.153]
- PIK3CB (109559805): phosphatidylinositol 4,5-bisphosphate 3-kinase catalytic subunit beta isoform [K00922; EC 2.7.1.153]
- PIK3CD (109570415): phosphatidylinositol 4,5-bisphosphate 3-kinase catalytic subunit delta isoform [K00922; EC 2.7.1.153]
- CDK1 (109553919): cyclin-dependent kinase 1 [K02087; EC 2.7.11.22, 2.7.11.23]
- CDK4 (109559308): cyclin-dependent kinase 4 [K02089; EC 2.7.11.22]
- CDK6 (109558203): cyclin-dependent kinase 6 isoform X1 [K02091; EC 2.7.11.22]
- ATP6V0D2 (109568708): V-type proton ATPase subunit d 2 [K02146]
- ATP6V0D1 (109572238): V-type proton ATPase subunit d 1 [K02146]
- BAD (109554386): bcl2-associated agonist of cell death [K02158]
- BAX (109571778): apoptosis regulator BAX [K02159]
- BAX (109571977): apoptosis regulator BAX [K02159]
- CASP3 (109553316): caspase-3 [K02187; EC 3.4.22.56]
- CDK2 (109559386): cyclin-dependent kinase 2 isoform X1 [K02206; EC 2.7.11.22]
- CHEK1 (109554657): serine/threonine-protein kinase Chk1 isoform X1 [K02216; EC 2.7.11.1]
- POLB (109553520): DNA polymerase beta isoform X1 [K02330; EC 2.7.7.7, 4.2.99.-]
- NFKB1 (109560296): LOW QUALITY PROTEIN: nuclear factor NF-kappa-B p105 subunit [K02580]
- PIK3R3 (109556345): phosphoinositide-3-kinase regulatory subunit alpha/beta/delta [K02649]
- PIK3R2 (109561418): phosphatidylinositol 3-kinase regulatory subunit beta [K02649]
- PIK3R1 (109574805): LOW QUALITY PROTEIN: phosphatidylinositol 3-kinase regulatory subunit alpha [K02649]
- 109560940: GTPase HRas-like [K02833]
- PSMC1 (109565415): 26S protease regulatory subunit 4 [K03062]
- TBPL1 (109563966): TATA box-binding protein-like protein 1 [K03120]
- TBPL2 (109564392): TATA box-binding protein-like protein 2 [K03120]
- TBP (109565755): TATA-box-binding protein [K03120]
- GTF2A1 (109565399): transcription initiation factor TFIIA large subunit [K03122]
- GTF2A1L (109566065): transcription initiation factor TFIIA large subunit [K03122]
- GTF2A2 (109565080): transcription initiation factor TFIIA small subunit [K03123]
- GTF2B (109556094): transcription initiation factor IIB isoform X1 [K03124]
- 109556819: transcription initiation factor IIB-like [K03124]
- GTF2E1 (109562532): transcription initiation factor TFIIE subunit alpha [K03136]
- GTF2E2 (109553426): transcription initiation factor TFIIE subunit beta [K03137]
- GTF2H1 (109554538): transcription initiation factor TFIIH subunit 1 [K03141]
- 109574990: transcription initiation factor TFIIH subunit 2 [K03142]
- GTF2H3 (109571436): transcription initiation factor TFIIH subunit 3 [K03143]
- GTF2H4 (109577069): transcription initiation factor TFIIH subunit 4 [K03144]
- LTBR (109559730): LOW QUALITY PROTEIN: tumor necrosis factor receptor superfamily member 3 [K03159]
- TRADD (109572519): tumor necrosis factor receptor type 1-associated DEATH domain protein isoform X1 [K03171]
- TRAF1 (109563408): TNF receptor-associated factor 1 isoform X1 [K03172]
- TRAF2 (109566626): TNF receptor-associated factor 2 [K03173; EC 2.3.2.27]
- TRAF3 (109575564): TNF receptor-associated factor 3 isoform X1 [K03174]
- CDC20 (109556404): cell division cycle protein 20 homolog [K03363]
- SKP2 (109574865): S-phase kinase-associated protein 2 isoform X1 [K03875]
- 109579088: S-phase kinase-associated protein 2-like [K03875]
- C3 (109561686): complement C3 [K03990]
- CCR3 (109575798): C-C chemokine receptor type 3 [K04178]
- CCR4 (109576474): C-C chemokine receptor type 4 isoform X1 [K04179]
- CCR5 (109576398): C-C chemokine receptor type 5 [K04180]
- CCR8 (109576481): C-C chemokine receptor type 8 [K04183]
- PRKACB (109556827): LOW QUALITY PROTEIN: cAMP-dependent protein kinase catalytic subunit beta [K04345; EC 2.7.11.11]
- PRKACA (109561498): cAMP-dependent protein kinase catalytic subunit alpha [K04345; EC 2.7.11.11]
- GRB2 (109574040): growth factor receptor-bound protein 2 [K04364]
- MAPK1 (109570973): mitogen-activated protein kinase 1 [K04371; EC 2.7.11.24]
- MAPK3 (109578667): mitogen-activated protein kinase 3 [K04371; EC 2.7.11.24]
- ATF4 (109559832): cyclic AMP-dependent transcription factor ATF-4 [K04374]
- SRF (109576924): serum response factor [K04378]
- RAC1 (109578192): ras-related C3 botulinum toxin substrate 1 [K04392]
- CDC42 (109574100): cell division control protein 42 homolog [K04393]
- CASP8 (109569521): caspase-8 [K04398; EC 3.4.22.61]
- MAPKAPK2 (109570101): MAP kinase-activated protein kinase 2 [K04443; EC 2.7.11.1]
- JUN (109556235): transcription factor AP-1 [K04448]
- ATF2 (109566270): LOW QUALITY PROTEIN: cyclic AMP-dependent transcription factor ATF-2 [K04450]
- TP53 (109574238): cellular tumor antigen p53 [K04451]
- NFKB2 (109553030): nuclear factor NF-kappa-B p100 subunit isoform X1 [K04469]
- EP300 (109559852): LOW QUALITY PROTEIN: histone acetyltransferase p300 [K04498; EC 2.3.1.48]
- CREBBP (109578349): CREB-binding protein [K04498; EC 2.3.1.48]
- CCND1 (109554439): G1/S-specific cyclin-D1 [K04503]
- RHOA (109576171): transforming protein RhoA [K04513]
- RBL1 (109567426): retinoblastoma-like protein 1 isoform X1 [K04681]
- CDKN2B (109562837): cyclin-dependent kinase 4 inhibitor B [K04685]
- STAT3 (109573817): signal transducer and activator of transcription 3 isoform X1 [K04692]
- IRF9 (109564781): interferon regulatory factor 9 isoform X1 [K04693]
- NFKBIA (109575581): NF-kappa-B inhibitor alpha [K04734]
- RELA (109554392): transcription factor p65 [K04735]
- IL6ST (109574817): interleukin-6 receptor subunit beta [K05060]
- IRF3 (109572224): interferon regulatory factor 3 isoform X1 [K05411]
- ACTN1 (109565282): alpha-actinin-1 isoform X1 [K05699]
- ACTN4 (109572506): alpha-actinin-4 isoform X1 [K05699]
- SRC (109567428): proto-oncogene tyrosine-protein kinase Src [K05704; EC 2.7.10.2]
- PXN (109571069): paxillin isoform X1 [K05760]
- SCIN (109557261): adseverin [K05768]
- 109557859: adseverin-like [K05768]
- GSN (109563416): gelsolin isoform X1 [K05768]
- LYN (109568555): tyrosine-protein kinase Lyn isoform X1 [K05854; EC 2.7.10.2]
- SYK (109563281): tyrosine-protein kinase SYK isoform X1 [K05855; EC 2.7.10.2]
- CREB1 (109570093): cyclic AMP-responsive element-binding protein 1 isoform X1 [K05870]
- RBPJ (109560381): recombining binding protein suppressor of hairless isoform X1 [K06053]
- RBPJL (109567480): recombining binding protein suppressor of hairless-like protein [K06053]
- KAT2B (109563564): histone acetyltransferase KAT2B [K06062; EC 2.3.1.48]
- SNW1 (109565389): SNW domain-containing protein 1 [K06063]
- HDAC2 (109563503): histone deacetylase 2 [K06067; EC 3.5.1.98]
- HDAC1 (109572356): histone deacetylase 1 isoform X1 [K06067; EC 3.5.1.98]
- RB1 (109566987): retinoblastoma-associated protein [K06618]
- 109562627: cyclin-dependent kinase inhibitor 2A [K06621]
- CDKN1B (109559641): cyclin-dependent kinase inhibitor 1B [K06624]
- CDKN1A (109577247): cyclin-dependent kinase inhibitor 1 isoform X1 [K06625]
- CCNE2 (109568476): G1/S-specific cyclin-E2 [K06626]
- CCNE1 (109572914): G1/S-specific cyclin-E1 isoform X1 [K06626]
- CCNA2 (109560207): cyclin-A2 [K06627]
- CCNA1 (109566776): cyclin-A1 [K06627]
- YWHAE (109573771): 14-3-3 protein epsilon isoform X1 [K06630]
- MDM2 (109558399): E3 ubiquitin-protein ligase Mdm2 [K06643; EC 2.3.2.27]
- MAD1L1 (109578386): mitotic spindle assembly checkpoint protein MAD1 [K06679]
- 109561936: H-2 class I histocompatibility antigen, Q10 alpha chain-like isoform X1 [K06751]
- 109576723: LOW QUALITY PROTEIN: BOLA class I histocompatibility antigen, alpha chain BL3-6-like [K06751]
- 109577067: BOLA class I histocompatibility antigen, alpha chain BL3-7-like isoform X1 [K06751]
- 109577074: BOLA class I histocompatibility antigen, alpha chain BL3-6-like isoform X1 [K06751]
- 109577076: BOLA class I histocompatibility antigen, alpha chain BL3-7-like isoform X1 [K06751]
- 109577078: LOW QUALITY PROTEIN: BOLA class I histocompatibility antigen, alpha chain BL3-7-like [K06751]
- 109577080: LOW QUALITY PROTEIN: BOLA class I histocompatibility antigen, alpha chain BL3-6-like [K06751]
- 109577083: BOLA class I histocompatibility antigen, alpha chain BL3-7-like isoform X1 [K06751]
- 109577088: BOLA class I histocompatibility antigen, alpha chain BL3-7 isoform X1 [K06751]
- 109577113: LOW QUALITY PROTEIN: BOLA class I histocompatibility antigen, alpha chain BL3-7-like [K06751]
- KRAS (109559581): GTPase KRas isoform X1 [K07827]
- NRAS (109555890): GTPase NRas [K07828]
- RASA2 (109559667): ras GTPase-activating protein 2 isoform X1 [K08053]
- HPN (109572366): serine protease hepsin isoform X1 [K08665; EC 3.4.21.106]
- CREB5 (109557489): cyclic AMP-responsive element-binding protein 5 isoform X1 [K09047]
- CREB3L4 (109554418): cyclic AMP-responsive element-binding protein 3-like protein 4 isoform X1 [K09048]
- CREB3L2 (109557676): LOW QUALITY PROTEIN: cyclic AMP-responsive element-binding protein 3-like protein 2 [K09048]
- CREB3L3 (109561750): cyclic AMP-responsive element-binding protein 3-like protein 3 isoform X1 [K09048]
- CREB3 (109563018): cyclic AMP-responsive element-binding protein 3 isoform X1 [K09048]
- CREB3L1 (109569868): cyclic AMP-responsive element-binding protein 3-like protein 1 [K09048]
- ATF6B (109576848): cyclic AMP-dependent transcription factor ATF-6 beta isoform X1 [K09049]
- REL (109566102): proto-oncogene c-Rel [K09254]
- DNAJA3 (109578442): DnaJ homolog subfamily A member 3 [K09504]
- TRAF5 (109570606): TNF receptor-associated factor 5 [K09849]
- PMAIP1 (109577992): phorbol-12-myristate-13-acetate-induced protein 1 [K10131]
- CCND2 (109559745): G1/S-specific cyclin-D2 [K10151]
- CCND3 (109577151): G1/S-specific cyclin-D3 isoform X1 [K10152]
- UBE3A (109575111): ubiquitin-protein ligase E3A [K10587; EC 2.3.2.26]
- DDB1 (109554274): DNA damage-binding protein 1 [K10610]
- UBR4 (109574501): E3 ubiquitin-protein ligase UBR4 isoform X1 [K10691; EC 2.3.2.27]
- JAK1 (109556202): LOW QUALITY PROTEIN: tyrosine-protein kinase JAK1 [K11217; EC 2.7.10.2]
- JAK3 (109561426): tyrosine-protein kinase JAK3 [K11218; EC 2.7.10.2]
- 109574089: signal transducer and activator of transcription 5A-like [K11223]
- STAT5B (109573773): signal transducer and activator of transcription 5B isoform X1 [K11224]
- 109553326: histone H2B type 1-like [K11252]
- 109553370: histone H2B type 2-E-like [K11252]
- 109554188: histone H2B type 2-E-like [K11252]
- 109554797: histone H2B type 2-E-like [K11252]
- 109554826: LOW QUALITY PROTEIN: histone H2B-like [K11252]
- 109554827: late histone H2B.L4-like [K11252]
- 109555054: histone H2B 1/2-like [K11252]
- 109555097: late histone H2B.L4-like [K11252]
- 109555100: histone H2B 1/2-like [K11252]
- 109555114: late histone H2B.L4-like [K11252]
- 109555146: histone H2B type 1-H-like [K11252]
- 109555599: histone H2B type 1-L-like [K11252]
- H2BC21 (109555733): histone H2B type 2-E [K11252]
- 109555767: histone H2B type 1 [K11252]
- 109555789: histone H2B type 2-F [K11252]
- 109556750: histone H2B type 1-N-like [K11252]
- 109557844: late histone H2B.L4-like [K11252]
- 109557853: histone H2B type 1-like [K11252]
- H2BK1 (109558160): late histone H2B.L4-like [K11252]
- 109558408: histone H2B type 2-E-like [K11252]
- 109558496: histone H2B type 1-like [K11252]
- 109558865: histone H2B type 2-E-like [K11252]
- 109560134: histone H2B type 2-E-like [K11252]
- 109560141: histone H2B type 1-like [K11252]
- 109560194: histone H2B type 1-L-like [K11252]
- 109561220: histone H2B type 1-like [K11252]
- 109561325: histone H2B type 1-like [K11252]
- H2BC26 (109561363): histone H2B type 3-B [K11252]
- 109561690: histone H2B type 1-like [K11252]
- 109562588: histone H2B type 1-N-like [K11252]
- 109562705: late histone H2B.L4-like [K11252]
- 109563452: histone H2B type 1-L-like [K11252]
- 109563569: late histone H2B.L4-like [K11252]
- 109564212: histone H2B 1/2-like [K11252]
- 109564322: histone H2B type 1-H-like [K11252]
- 109564388: histone H2B type 2-E-like [K11252]
- 109566869: histone H2B type 1-like [K11252]
- 109567151: histone H2B type 1-like [K11252]
- 109567574: histone H2B type 1-N-like [K11252]
- 109567625: histone H2B type 2-E-like [K11252]
- 109567646: late histone H2B.L4-like [K11252]
- 109567838: histone H2B type 1-like [K11252]
- 109567850: histone H2B type 1-like [K11252]
- 109569241: histone H2B type 1-like [K11252]
- 109569407: histone H2B type 1-like [K11252]
- 109569558: histone H2B type 1-L-like [K11252]
- 109569780: histone H2B type 1-N-like [K11252]
- 109570339: histone H2B type 1-L-like [K11252]
- 109570414: histone H2B type 1-like [K11252]
- 109571746: histone H2B type 1-like [K11252]
- 109574783: histone H2B subacrosomal variant [K11252]
- 109574821: histone H2B type 1-like [K11252]
- 109576521: histone H2B type 1-J-like [K11252]
- 109576639: histone H2B type 1-N [K11252]
- 109576640: histone H2B type 1 [K11252]
- 109576641: histone H2B type 1 [K11252]
- 109576643: histone H2B type 1 [K11252]
- H2BC12 (109576644): histone H2B type 1-K [K11252]
- 109576645: histone H2B type 1 [K11252]
- 109576805: histone H2B type 1-like [K11252]
- 109576905: histone H2B type 1-M [K11252]
- 109576906: histone H2B type 1 [K11252]
- 109576907: histone H2B type 1-B [K11252]
- 109576908: histone H2B type 1 [K11252]
- 109576909: histone H2B type 1 [K11252]
- 109576910: histone H2B type 1-like [K11252]
- 109576911: histone H2B type 1 [K11252]
- 109577131: histone H2B type 1-A [K11252]
- 109577132: histone H2B type 1-A [K11252]
- 109577386: histone H2B type 1 [K11252]
- 109577387: histone H2B type 1 [K11252]
- 109555800: histone H4 [K11254]
- 109559113: histone H4-like [K11254]
- 109560439: histone H4-like [K11254]
- 109563841: histone H4-like [K11254]
- 109566384: histone H4-like [K11254]
- 109574900: histone H4-like [K11254]
- 109576913: histone H4 [K11254]
- 109576916: histone H4 [K11254]
- H4C3 (109576918): histone H4 [K11254]
- HDAC3 (109562142): histone deacetylase 3 [K11404; EC 3.5.1.98]
- HDAC4 (109556936): histone deacetylase 4 [K11406; EC 3.5.1.98]
- HDAC5 (109573873): histone deacetylase 5 isoform X1 [K11406; EC 3.5.1.98]
- HDAC6 (109555290): histone deacetylase 6 isoform X1 [K11407; EC 3.5.1.98]
- HDAC7 (109559172): histone deacetylase 7 isoform X1 [K11408; EC 3.5.1.98]
- HDAC9 (109557285): histone deacetylase 9 isoform X1 [K11409; EC 3.5.1.98]
- HDAC11 (109576304): histone deacetylase 11 [K11418; EC 3.5.1.98]
- DDX3X (109555601): ATP-dependent RNA helicase DDX3X-like [K11594; EC 5.6.2.7]
- CHD4 (109558323): chromodomain-helicase-DNA-binding protein 4 [K11643; EC 5.6.2.-]
- USP7 (109578469): ubiquitin carboxyl-terminal hydrolase 7 isoform X1 [K11838; EC 3.4.19.12]
- DLG1 (109562672): disks large homolog 1 [K12076]
- EGR3 (109563114): early growth response protein 3 isoform X1 [K12497]
- HNRNPK (109563212): heterogeneous nuclear ribonucleoprotein K [K12886]
- BAK1 (109577301): bcl-2 homologous antagonist/killer [K14021]
- VDAC3 (109553397): voltage-dependent anion-selective channel protein 3 [K15041]
- VAC14 (109572635): vacuole morphology and inheritance protein 14 [K15305]
- RANBP1 (109571221): Ran-binding protein 1 [K15306]
- 109571816: nuclear autoantigen Sp-100-like isoform X1 [K15413]
- SP100 (109571834): nuclear body protein SP140-like protein isoform X1 [K15413]
- SND1 (109557595): staphylococcal nuclease domain-containing protein 1 [K15979]
- MRPS18B (109577090): 28S ribosomal protein S18b, mitochondrial [K16174]
- SCRIB (109568172): protein scribble [K16175]
- EIF2AK2 (109565977): interferon-induced, double-stranded RNA-activated protein kinase [K16195; EC 2.7.11.1]
- YWHAQ (109566402): 14-3-3 protein theta [K16197]
- YWHAB (109567473): 14-3-3 protein beta/alpha [K16197]
- YWHAZ (109568481): 14-3-3 protein zeta/delta [K16197]
- YWHAH (109570959): 14-3-3 protein eta [K16198]
- YWHAG (109578441): 14-3-3 protein gamma [K16198]
- RBL2 (109572446): retinoblastoma-like protein 2 isoform X1 [K16332]
